Organism: Kosmotoga olearia TBF 19.5.1, genome GCF_000023325.1 (Thermotogota); 1 of 12 orthologous groups of one pathway present.

- MtnN, Futalosine hydrolase (COG0775; EC 3.2.2.26): KOLE_RS10765 (WP_015869448.1, 221 aa)
Not found in this genome: MenF (COG1169), MenD (COG1165), MenH (COG0596), MenC (COG1441), MenE/FadK (COG0318), MenB (COG0447), FadM (COG0824), MenA (COG1575), MqnA (COG1427), Add (COG1816), MqnD (COG2107)

Pathway or system: Menaquinone biosynthesis.
